CCDC92
Organism: Homo sapiens
Evidence: text mining, prediction, high-throughput screens or automatic expansion of pathway diagrams; not curated as such by hand
Identifier: Q53HC0
Protein name: Coiled-coil domain-containing protein 92

Text-mined or predicted regulation:
1. Transcription factors without a cited paper, each regulates transcription of CCDC92: CTCF, FOS, FOXA1, HNF4A, STAT1, TFAP2C [PAZAR, DoRothEA confidence D]; EGR1 [HOCOMOCO, PAZAR, DoRothEA confidence C]; SMAD4 [ReMap, DoRothEA confidence D]